Organism: Calamus simplicifolius
Source: MapMan bin assignment (PLAZA 5.0)

Cyclodeaminase (1):
CALSI_Maker00034218

Pipecolate N-hydroxylase (2):
CALSI_Maker00004120, CALSI_Maker00040006

Pipecolate oxidase (7):
CALSI_Maker00034507 CALSI_Maker00034530 CALSI_Maker00034519 CALSI_Maker00050068 CALSI_Maker00034513 CALSI_Maker00034515 CALSI_Maker00034525

MapMan bin: External stimuli response > pathogen > defense mechanisms > systemic acquired resistance (SAR) > pipecolic acid metabolism
Identifier: 26.9.3.1.5
Parent bin: External stimuli response > pathogen > defense mechanisms > systemic acquired resistance (SAR)
Child terms with annotated genes: External stimuli response > pathogen > defense mechanisms > systemic acquired resistance (SAR) > pipecolic acid metabolism > cyclodeaminase (SARD4) (1); External stimuli response > pathogen > defense mechanisms > systemic acquired resistance (SAR) > pipecolic acid metabolism > pipecolate N-hydroxylase (FMO1) (2); External stimuli response > pathogen > defense mechanisms > systemic acquired resistance (SAR) > pipecolic acid metabolism > pipecolate oxidase (SOX) (7)
